MapMan bin: External stimuli response > gravity > sensing and signalling > transcription factor (SHR)
Species: Olea europaea
Database: MapMan bin assignment (PLAZA 5.0)
Identifier: 26.3.1.4
Parent bin: External stimuli response > gravity > sensing and signalling

Genes assigned to this bin (3):
- Oeu017644.1
- Oeu020776.1
- Oeu054196.1
